One subsystem of Gut microbiome atlas model msp_1340, a genome-scale metabolic model of unclassified Butyricimonas (metagenomic species pangenome msp_1340): 9 reactions.
The model file names no subsystems; reactions are grouped by the subsystem or pathway that their identifiers have in BiGG, VMH, KEGG or MetaCyc, so a group may be only a fragment of its pathway.

1. 5'-deoxy-5-fluorocytidine aminohydrolase, EC 3.5.4.5
   NH3 + Doxifluridine → H2O + H+ + 5'-Deoxy-5-fluorocytidine  (cytosol)

2. 5-fluorouridine:phosphate alpha-D-ribosyltransferase, EC 2.4.2.3
   Ribose 1-phosphate + 5-FU ⇌ Phosphate + H+ + 5-Fluorouridine  (cytosol)

3. ATP:5-fluorouridine 5'-phosphotransferase, EC 2.7.1.48
   ATP + 5-Fluorouridine ⇌ ADP + 5-Fluorouridine monophosphate  (cytosol)

4. 5-fluorouridine monophosphate:diphosphate, EC 2.4.2.10
   PRPP + 5-FU → PPi + 5-Fluorouridine monophosphate  (cytosol)

5. 6-thioinosine 5'-monophosphate:diphosphate, EC 2.4.2.8
   PRPP + Mercaptopurine ⇌ PPi + 6-Thioinosine 5'-monophosphate  (cytosol)

6. 6-thioinosine 5'-monophosphate:NAD+ oxidoreductase, EC 1.1.1.205
   H2O + NAD + 6-Thioinosine 5'-monophosphate ⇌ NADH + H+ + 6-Thioxanthine 5'-monophosphate  (cytosol)

7. 6-methylthiopurine 5'-monophosphate ribonucleotide:diphosphate, EC 2.4.2.8
   PRPP + 6-Methylmercaptopurine → PPi + 6-Methylthioinosine-5'-monophosphate  (cytosol)

8. 6-thioguanosine monophosphate:diphosphate, EC 2.4.2.8
   PRPP + Thioguanine ⇌ PPi + 6-Thioguanosine monophosphate  (cytosol)

9. 6-thioxanthine 5'-monophosphate:L-glutamine amido-ligase, EC 6.3.5.2
   PPi + AMP + L-Glutamate + H+ + 6-Thioguanosine monophosphate → H2O + ATP + L-Glutamine + 6-Thioxanthine 5'-monophosphate  (cytosol)

Subsystem: Drug metabolism - other enzymes